MapMan bin: Solute transport > carrier-mediated transport > TOC superfamily > transport protein (TSUP)
Species: Lupinus albus
Database: MapMan bin assignment (PLAZA 5.0)
Identifier: 24.2.6.2
Parent bin: Solute transport > carrier-mediated transport > TOC superfamily

Genes assigned to this bin (11):
Lalb_Chr16g0383231, Lalb_Chr02g0155301, Lalb_Chr18g0060131, Lalb_Chr18g0060141, Lalb_Chr05g0218001, Lalb_Chr25g0288751, Lalb_Chr14g0372331, Lalb_Chr01g0018461, Lalb_Chr08g0243261, Lalb_Chr14g0362421, Lalb_Chr23g0269451
